D-Amino acid metabolism - Oceanispirochaeta crateris
KEGG pathway ock00470
Organism: Oceanispirochaeta crateris (Prokaryotes > Bacteria > Spirochaetota > Oceanispirochaeta)
The steps and any description are KEGG's general ones. This genome's genes are matched to them by orthology.
Class: Metabolism > Metabolism of other amino acids

[Reactions]
  L-Alanine <=> D-Alanine (R00401, EC 5.1.1.1). Catalysed by alanine racemase: alr (EXM22_02280).
  D-Glutamate => UDP-N-acetylmuramoyl-L-alanyl-D-glutamate. ATP + UDP-N-acetylmuramoyl-L-alanine + D-Glutamate <=> ADP + Orthophosphate + UDP-N-acetylmuramoyl-L-alanyl-D-glutamate (R02783, EC 6.3.2.9). Catalysed by UDP-N-acetylmuramoylalanine--D-glutamate ligase: murD (EXM22_10495).
  L-Glutamate <=> D-Glutamate (R00260, EC 5.1.1.3). Catalysed by glutamate racemase: murI (EXM22_06855).
